Dimethylallyl diphosphate biosynthesis in Diversispora epigaea

Class: Isoprenoid biosynthesis. Proteins placed by automatic annotation (unreviewed entries).

Sub-pathway: dimethylallyl diphosphate from isopentenyl diphosphate
Step 1 of 1: isopentenyl-diphosphate Delta-isomerase (EC 5.3.3.2). Genes: Glove_364g11 (A0A397H8P3)
  isopentenyl diphosphate = dimethylallyl diphosphate [RHEA:23284]
